A KEGG organism pathway
Organism: Leptospira tipperaryensis (Prokaryotes > Bacteria > Spirochaetota > Leptospira)
Derived from the reference map by orthology, which does not show that the pathway is active here.

## Reaction sequence 1
1) 5-Phospho-alpha-D-ribose 1-diphosphate + L-Glutamine => 5-Phosphoribosylamine. 5-Phosphoribosylamine + Diphosphate + L-Glutamate <=> L-Glutamine + 5-Phospho-alpha-D-ribose 1-diphosphate + H2O (R01072, EC 2.4.2.14). Catalysed by amidophosphoribosyltransferase: A0128_01220.
2) 5-Phosphoribosylamine => 5'-Phosphoribosylglycinamide. ATP + 5-Phosphoribosylamine + Glycine <=> ADP + Orthophosphate + 5'-Phosphoribosylglycinamide (R04144, EC 6.3.4.13). Catalysed by phosphoribosylamine---glycine ligase: A0128_03135.
3) 5'-Phosphoribosylglycinamide => 5'-Phosphoribosyl-N-formylglycinamide. 10-Formyltetrahydrofolate + 5'-Phosphoribosylglycinamide <=> Tetrahydrofolate + 5'-Phosphoribosyl-N-formylglycinamide (R04325, EC 2.1.2.2). Catalysed by phosphoribosylglycinamide formyltransferase 1: A0128_10400. Alternatively: Formate + ATP + 5'-Phosphoribosylglycinamide <=> ADP + Orthophosphate + 5'-Phosphoribosyl-N-formylglycinamide (R06974, EC 6.3.1.21). Catalysed by phosphoribosylglycinamide formyltransferase 2: purT (A0128_19050).
4) 5'-Phosphoribosyl-N-formylglycinamide => 2-(Formamido)-N1-(5'-phosphoribosyl)acetamidine. ATP + 5'-Phosphoribosyl-N-formylglycinamide + L-Glutamine + H2O <=> ADP + Orthophosphate + 2-(Formamido)-N1-(5'-phosphoribosyl)acetamidine + L-Glutamate (R04463, EC 6.3.5.3). Catalysed by phosphoribosylformylglycinamidine synthase subunit PurS: A0128_15550; phosphoribosylformylglycinamidine synthase subunit PurQ / glutaminase: A0128_15545; phosphoribosylformylglycinamidine synthase subunit PurL: A0128_14305.
5) 2-(Formamido)-N1-(5'-phosphoribosyl)acetamidine => Aminoimidazole ribotide. ATP + 2-(Formamido)-N1-(5'-phosphoribosyl)acetamidine <=> ADP + Orthophosphate + Aminoimidazole ribotide (R04208, EC 6.3.3.1). Catalysed by phosphoribosylformylglycinamidine cyclo-ligase: A0128_13155.
6) Aminoimidazole ribotide => 5-Carboxyamino-1-(5-phospho-D-ribosyl)imidazole. ATP + Aminoimidazole ribotide + HCO3- <=> ADP + Orthophosphate + 5-Carboxyamino-1-(5-phospho-D-ribosyl)imidazole (R07404, EC 6.3.4.18). Catalysed by 5-(carboxyamino)imidazole ribonucleotide synthase: A0128_14455.
7) 5-Carboxyamino-1-(5-phospho-D-ribosyl)imidazole <=> 1-(5-Phospho-D-ribosyl)-5-amino-4-imidazolecarboxylate (R07405, EC 5.4.99.18). Catalysed by 5-(carboxyamino)imidazole ribonucleotide mutase: A0128_14450.
8) 1-(5-Phospho-D-ribosyl)-5-amino-4-imidazolecarboxylate <=> 1-(5'-Phosphoribosyl)-5-amino-4-(N-succinocarboxamide)-imidazole. ATP + 1-(5-Phospho-D-ribosyl)-5-amino-4-imidazolecarboxylate + L-Aspartate <=> ADP + Orthophosphate + 1-(5'-Phosphoribosyl)-5-amino-4-(N-succinocarboxamide)-imidazole (R04591, EC 6.3.2.6). Catalysed by phosphoribosylaminoimidazole-succinocarboxamide synthase: A0128_15555.
9) 1-(5'-Phosphoribosyl)-5-amino-4-(N-succinocarboxamide)-imidazole <=> 1-(5'-Phosphoribosyl)-5-amino-4-imidazolecarboxamide. 1-(5'-Phosphoribosyl)-5-amino-4-(N-succinocarboxamide)-imidazole <=> Fumarate + 1-(5'-Phosphoribosyl)-5-amino-4-imidazolecarboxamide (R04559, EC 4.3.2.2). Catalysed by adenylosuccinate lyase: A0128_13250.
10) 1-(5'-Phosphoribosyl)-5-amino-4-imidazolecarboxamide => 1-(5'-Phosphoribosyl)-5-formamido-4-imidazolecarboxamide. 10-Formyltetrahydrofolate + 1-(5'-Phosphoribosyl)-5-amino-4-imidazolecarboxamide <=> Tetrahydrofolate + 1-(5'-Phosphoribosyl)-5-formamido-4-imidazolecarboxamide (R04560, EC 2.1.2.3). Catalysed by phosphoribosylaminoimidazolecarboxamide formyltransferase / IMP cyclohydrolase: purH (A0128_10405).
11) 1-(5'-Phosphoribosyl)-5-formamido-4-imidazolecarboxamide <=> IMP. IMP + H2O <=> 1-(5'-Phosphoribosyl)-5-formamido-4-imidazolecarboxamide (R01127, EC 3.5.4.10). Catalysed by phosphoribosylaminoimidazolecarboxamide formyltransferase / IMP cyclohydrolase: purH.

## Reaction sequence 2
1) IMP => Xanthosine 5'-phosphate. IMP + NAD+ + H2O <=> Xanthosine 5'-phosphate + NADH + H+ (R01130, EC 1.1.1.205). Catalysed by IMP dehydrogenase: A0128_08595.
2) Xanthosine 5'-phosphate => GMP. ATP + Xanthosine 5'-phosphate + Ammonia <=> AMP + Diphosphate + GMP (R01230, EC 6.3.5.2). Catalysed by GMP synthase (glutamine-hydrolysing): A0128_08950. Alternatively: ATP + Xanthosine 5'-phosphate + L-Glutamine + H2O <=> AMP + Diphosphate + GMP + L-Glutamate (R01231, EC 6.3.5.2). Catalysed by GMP synthase (glutamine-hydrolysing): A0128_08950.
3) GMP <=> GDP. ATP + GMP <=> ADP + GDP (R00332, EC 2.7.4.8). Catalysed by guanylate kinase: A0128_11565.
4) GDP <=> GTP. ATP + GDP <=> ADP + GTP (R00330, EC 2.7.4.6). Catalysed by nucleoside-diphosphate kinase: A0128_18505.

## Reaction sequence 3
1) IMP => N6-(1,2-Dicarboxyethyl)-AMP. GTP + IMP + L-Aspartate <=> GDP + Orthophosphate + N6-(1,2-Dicarboxyethyl)-AMP (R01135, EC 6.3.4.4). Catalysed by adenylosuccinate synthase: A0128_15635.
2) N6-(1,2-Dicarboxyethyl)-AMP => AMP. N6-(1,2-Dicarboxyethyl)-AMP <=> Fumarate + AMP (R01083, EC 4.3.2.2). Catalysed by adenylosuccinate lyase: A0128_13250.
3) AMP <=> ADP. ATP + AMP <=> 2 ADP (R00127, EC 2.7.4.3). Catalysed by adenylate kinase: A0128_15700.
4) ADP <=> ATP. ATP + NDP <=> ADP + Nucleoside triphosphate (R00331, EC 2.7.4.6). Catalysed by nucleoside-diphosphate kinase: A0128_18505.

## Reaction sequence 4
1) ADP => dADP. dADP + Thioredoxin disulfide + H2O <=> Thioredoxin + ADP (R02017, EC 1.17.4.1). Catalysed by ribonucleoside-diphosphate reductase alpha chain: A0128_10055.
2) dADP <=> dATP. ATP + dADP <=> ADP + dATP (R01137, EC 2.7.4.6). Catalysed by nucleoside-diphosphate kinase: A0128_18505.
3) New starting compound: GDP => dGDP. dGDP + Thioredoxin disulfide + H2O <=> GDP + Thioredoxin (R02019, EC 1.17.4.1). Catalysed by ribonucleoside-diphosphate reductase alpha chain: A0128_10055.
4) dGDP <=> dGTP. ATP + dGDP <=> ADP + dGTP (R01857, EC 2.7.4.6). Catalysed by nucleoside-diphosphate kinase: A0128_18505.
5) New starting compound: CDP => dCDP. dCDP + Thioredoxin disulfide + H2O <=> Thioredoxin + CDP (R02024, EC 1.17.4.1). Catalysed by ribonucleoside-diphosphate reductase alpha chain: A0128_10055.
6) dCDP => dCTP. ATP + dCDP <=> ADP + dCTP (R02326, EC 2.7.4.6). Catalysed by nucleoside-diphosphate kinase: A0128_18505.
7) New starting compound: UDP => dUDP. dUDP + Thioredoxin disulfide + H2O <=> Thioredoxin + UDP (R02018, EC 1.17.4.1). Catalysed by ribonucleoside-diphosphate reductase alpha chain: A0128_10055.
8) dUDP => dUTP. ATP + dUDP <=> ADP + dUTP (R02331, EC 2.7.4.6). Catalysed by nucleoside-diphosphate kinase: A0128_18505.

## Reaction sequence 5 (genes listed for only part of it)
1) AMP => IMP. Reaction R00181. No gene is listed for this step.
2) IMP => Inosine. IMP + H2O <=> Inosine + Orthophosphate (R01126, EC 3.1.3.5). Catalysed by 5'/3'-nucleotidase: A0128_16640.
3) From the substrate of step 1: AMP => Adenosine. AMP + H2O <=> Adenosine + Orthophosphate (R00183, EC 3.1.3.5). Catalysed by 5'/3'-nucleotidase: A0128_16640.
4) Adenosine => Inosine. Adenosine + H2O <=> Inosine + Ammonia (R01560, EC 3.5.4.4). Catalysed by purine-nucleoside/S-methyl-5'-thioadenosine phosphorylase / adenosine deaminase: A0128_09265.
5) Inosine <=> Hypoxanthine. Inosine + Orthophosphate <=> Hypoxanthine + alpha-D-Ribose 1-phosphate (R01863, EC 2.4.2.1). Catalysed by purine-nucleoside/S-methyl-5'-thioadenosine phosphorylase / adenosine deaminase: A0128_09265; purine/pyrimidine-nucleoside phosphorylase: A0128_01640.
6) Hypoxanthine => Xanthine. Reaction R01768 or R01769. No gene is listed for this step.
7) Xanthine => Urate. Reaction R02103 or R02107. No gene is listed for this step.

## Reaction sequence 6 (genes listed for only part of it)
1) GMP => Guanosine. GMP + H2O <=> Guanosine + Orthophosphate (R01227, EC 3.1.3.5). Catalysed by 5'/3'-nucleotidase: A0128_16640.
2) Guanosine <=> Guanine. Guanosine + Orthophosphate <=> Guanine + alpha-D-Ribose 1-phosphate (R02147, EC 2.4.2.1). Catalysed by purine-nucleoside/S-methyl-5'-thioadenosine phosphorylase / adenosine deaminase: A0128_09265; purine/pyrimidine-nucleoside phosphorylase: A0128_01640.
3) Guanine => Xanthine. Reaction R01676. No gene is listed for this step.
4) Xanthine => Urate. Reaction R02103 or R02107. No gene is listed for this step.

## Further reactions
* D-Ribose 5-phosphate => 5-Phospho-alpha-D-ribose 1-diphosphate. ATP + D-Ribose 5-phosphate <=> AMP + 5-Phospho-alpha-D-ribose 1-diphosphate (R01049, EC 2.7.6.1). Catalysed by ribose-phosphate pyrophosphokinase: A0128_17160, A0128_17350.
* 1-(5'-Phosphoribosyl)-5-amino-4-imidazolecarboxamide <=> 5-Amino-4-imidazolecarboxyamide. 1-(5'-Phosphoribosyl)-5-amino-4-imidazolecarboxamide + Diphosphate <=> 5-Amino-4-imidazolecarboxyamide + 5-Phospho-alpha-D-ribose 1-diphosphate (R04378, EC 2.4.2.7). Catalysed by adenine phosphoribosyltransferase: A0128_21135.
* Hypoxanthine => IMP. IMP + Diphosphate <=> Hypoxanthine + 5-Phospho-alpha-D-ribose 1-diphosphate (R01132, EC 2.4.2.8). Catalysed by hypoxanthine phosphoribosyltransferase: A0128_18930.
* dAMP <=> dADP. ATP + dAMP <=> ADP + dADP (R01547, EC 2.7.4.3). Catalysed by adenylate kinase: A0128_15700.
* dAMP <=> Deoxyadenosine. dAMP + H2O <=> Deoxyadenosine + Orthophosphate (R02088, EC 3.1.3.5). Catalysed by 5'/3'-nucleotidase: A0128_16640.
* AMP <=> Adenine. AMP + Diphosphate <=> Adenine + 5-Phospho-alpha-D-ribose 1-diphosphate (R00190, EC 2.4.2.7). Catalysed by adenine phosphoribosyltransferase: A0128_21135.
* Adenosine <=> Adenine. Adenosine + Orthophosphate <=> Adenine + alpha-D-Ribose 1-phosphate (R01561, EC 2.4.2.1). Catalysed by purine-nucleoside/S-methyl-5'-thioadenosine phosphorylase / adenosine deaminase: A0128_09265; purine/pyrimidine-nucleoside phosphorylase: A0128_01640.
* Xanthine => Xanthosine 5'-phosphate. Xanthosine 5'-phosphate + Diphosphate <=> Xanthine + 5-Phospho-alpha-D-ribose 1-diphosphate (R02142, EC 2.4.2.8). Catalysed by hypoxanthine phosphoribosyltransferase: A0128_18930.
* Xanthosine 5'-phosphate => Xanthosine. Xanthosine 5'-phosphate + H2O <=> Xanthosine + Orthophosphate (R02719, EC 3.1.3.5). Catalysed by 5'/3'-nucleotidase: A0128_16640.
* Xanthosine <=> Xanthine. Xanthosine + Orthophosphate <=> Xanthine + alpha-D-Ribose 1-phosphate (R02297, EC 2.4.2.1). Catalysed by purine/pyrimidine-nucleoside phosphorylase: A0128_01640.
* ADP => P1,P4-Bis(5'-adenosyl)tetraphosphate. ADP + ATP <=> Orthophosphate + P1,P4-Bis(5'-adenosyl)tetraphosphate (R00126, EC 2.7.7.53). Catalysed by ATP adenylyltransferase: A0128_04460.
* ATP => AMP. ATP + H2O <=> AMP + Diphosphate (R00087, EC 3.6.1.9). Catalysed by nucleoside triphosphate diphosphatase: A0128_01385.
* ATP => 3',5'-Cyclic AMP. ATP <=> 3',5'-Cyclic AMP + Diphosphate (R00089, EC 4.6.1.1). Catalysed by adenylate cyclase: A0128_02675, A0128_06180, A0128_06425, A0128_03990, A0128_13095, A0128_11300, A0128_20640, A0128_11785, A0128_20760, A0128_08955, A0128_17830, A0128_02905, A0128_12365, A0128_16920, A0128_16935, A0128_16955, A0128_05910, A0128_15145, A0128_07095, A0128_00110, A0128_14360, A0128_10640, A0128_16910, A0128_16915, A0128_08260.
* Guanine => GMP. GMP + Diphosphate <=> Guanine + 5-Phospho-alpha-D-ribose 1-diphosphate (R01229, EC 2.4.2.8). Catalysed by hypoxanthine phosphoribosyltransferase: A0128_18930.
* dGTP => dGMP. dGTP + H2O <=> dGMP + Diphosphate (R01855, EC 3.6.1.-). Catalysed by XTP/dITP diphosphohydrolase: A0128_02685.
* dGMP <=> Deoxyguanosine. dGMP + H2O <=> Deoxyguanosine + Orthophosphate (R01968, EC 3.1.3.5). Catalysed by 5'/3'-nucleotidase: A0128_16640.
* dGMP <=> dGDP. ATP + dGMP <=> ADP + dGDP (R02090, EC 2.7.4.8). Catalysed by guanylate kinase: A0128_11565.
* N6-Succino-2-amino-2'-deoxyadenylate => dZMP. N6-Succino-2-amino-2'-deoxyadenylate <=> dZMP + Fumarate (R12851, EC 4.3.2.2). Catalysed by adenylosuccinate lyase: A0128_13250.
* dZMP => dZDP. dZMP + ATP <=> dZDP + ADP (R12852, EC 2.7.4.8). Catalysed by guanylate kinase: A0128_11565.
* dZDP => dZTP. dZDP + ATP <=> dZTP + ADP (R12853, EC 2.7.4.6). Catalysed by nucleoside-diphosphate kinase: A0128_18505.
* dGTP => Deoxyguanosine. dGTP + H2O <=> Deoxyguanosine + Triphosphate (R01856, EC 3.1.5.1). Catalysed by dGTPase: A0128_10365.
* GTP => GMP. GTP + H2O <=> GMP + Diphosphate (R00426, EC 3.6.1.9). Catalysed by nucleoside triphosphate diphosphatase: A0128_01385.
* GTP => Guanosine 3'-diphosphate 5'-triphosphate. ATP + GTP <=> AMP + Guanosine 3'-diphosphate 5'-triphosphate (R00429, EC 2.7.6.5). Catalysed by GTP diphosphokinase / guanosine-3',5'-bis(diphosphate) 3'-diphosphatase: A0128_13270, A0128_04290.
* Guanosine 3'-diphosphate 5'-triphosphate <=> Guanosine 3',5'-bis(diphosphate). Guanosine 3'-diphosphate 5'-triphosphate + H2O <=> Guanosine 3',5'-bis(diphosphate) + Orthophosphate (R03409, EC 3.6.1.11, 3.6.1.40). Catalysed by exopolyphosphatase / guanosine-5'-triphosphate,3'-diphosphate pyrophosphatase: A0128_13515.
* Guanosine 3',5'-bis(diphosphate) <=> GDP. Guanosine 3',5'-bis(diphosphate) + H2O <=> GDP + Diphosphate (R00336, EC 3.1.7.2). Catalysed by GTP diphosphokinase / guanosine-3',5'-bis(diphosphate) 3'-diphosphatase: A0128_13270, A0128_04290.
* GTP => 3',5'-Cyclic GMP. GTP <=> 3',5'-Cyclic GMP + Diphosphate (R00434, EC 4.6.1.1). Catalysed by adenylate cyclase: A0128_02675, A0128_06180, A0128_06425, A0128_03990, A0128_13095, A0128_11300, A0128_20640, A0128_11785, A0128_20760, A0128_08955, A0128_17830, A0128_02905, A0128_12365, A0128_16920, A0128_16935, A0128_16955, A0128_05910, A0128_15145, A0128_07095, A0128_00110, A0128_14360, A0128_10640, A0128_16910, A0128_16915, A0128_08260.
* IDP <=> ITP. ATP + IDP <=> ADP + ITP (R00722, EC 2.7.4.6). Catalysed by nucleoside-diphosphate kinase: A0128_18505.
* ITP => IMP. ITP + H2O <=> IMP + Diphosphate (R00720, EC 3.6.1.66). Catalysed by XTP/dITP diphosphohydrolase: A0128_02685; nucleoside triphosphate diphosphatase: A0128_01385.
* ADP-ribose => D-Ribose 5-phosphate. ADP-ribose + H2O <=> AMP + D-Ribose 5-phosphate (R01054, EC 3.6.1.13, 3.6.1.-). Catalysed by ADP-ribose diphosphatase: A0128_06005.
* alpha-D-Ribose 1-phosphate <=> D-Ribose 5-phosphate (R01057, EC 5.4.2.2). Catalysed by phosphoglucomutase: A0128_09285.
* XTP => Xanthosine 5'-phosphate. XTP + H2O <=> Xanthosine 5'-phosphate + Diphosphate (R02720, EC 3.6.1.66). Catalysed by XTP/dITP diphosphohydrolase: A0128_02685.
* dIDP <=> dITP. ATP + dIDP <=> ADP + dITP (R03530, EC 2.7.4.6). Catalysed by nucleoside-diphosphate kinase: A0128_18505.
* dITP => 2'-Deoxyinosine 5'-phosphate. dITP + H2O <=> 2'-Deoxyinosine 5'-phosphate + Diphosphate (R03531, EC 3.6.1.66). Catalysed by XTP/dITP diphosphohydrolase: A0128_02685.
* 3'-AMP => Adenosine. 3'-AMP + H2O <=> Adenosine + Orthophosphate (R01562, EC 3.1.3.6). Catalysed by 5'/3'-nucleotidase: A0128_16640.
* Guanosine 3'-phosphate => Guanosine. Guanosine 3'-phosphate + H2O <=> Guanosine + Orthophosphate (R02148, EC 3.1.3.6). Catalysed by 5'/3'-nucleotidase: A0128_16640.
* Sulfate => Adenylyl sulfate. ATP + Sulfate <=> Diphosphate + Adenylyl sulfate (R00529, EC 2.7.7.4). Catalysed by sulfate adenylyltransferase subunit 1: A0128_18735; sulfate adenylyltransferase subunit 2: A0128_18740.
* Adenylyl sulfate => P1,P4-Bis(5'-adenosyl)tetraphosphate. Adenylyl sulfate + ATP <=> Sulfate + P1,P4-Bis(5'-adenosyl)tetraphosphate (R01618, EC 2.7.7.53). Catalysed by ATP adenylyltransferase: A0128_04460.

The pathway described above: Purine metabolism - Leptospira tipperaryensis
KEGG pathway laj00230
Class: Metabolism > Nucleotide metabolism

## Modules complete in this genome
* De novo purine biosynthesis, PRPP + glutamine => IMP (M00048)
* Adenine ribonucleotide biosynthesis, IMP => ADP,ATP (M00049)
* Guanine ribonucleotide biosynthesis, IMP => GDP,GTP (M00050)
* PRPP biosynthesis, ribose-5P => PRPP (M00005)
